Organism: Shewanella polaris. Proteins placed by automatic annotation (unreviewed entries).

Sub-pathway: (R)-lactate from methylglyoxal
Step 1 of 2: lactoylglutathione lyase (EC 4.4.1.5). Genes: gloA (FH971_10960, A0A4Y5YG11)
  (R)-S-lactoylglutathione = methylglyoxal + glutathione [RHEA:19069]
Step 2 of 2: hydroxyacylglutathione hydrolase (EC 3.1.2.6). Genes: gloB (FH971_11105, A0A4Y5YFK8)
  an S-(2-hydroxyacyl)glutathione + H2O = a 2-hydroxy carboxylate + glutathione + H(+) [RHEA:21864]

Pathway: methylglyoxal degradation (secondary metabolite metabolism) in Shewanella polaris.
